Cell cycle > organelle machineries > organelle fission > mitochondrion and peroxisome division > FIS1 DRP3-recruiting factor
Galdieria sulphuraria, MapMan bin assignment (Mercator4 X4, Ensembl Plants 39)

Identifier: 13.5.2.1.2
Parent bin: Cell cycle > organelle machineries > organelle fission > mitochondrion and peroxisome division

Genes assigned to this bin (1):
- Gasu_06960 (mitochondrial fission 1 protein)
